RNA biosynthesis > RNA polymerase II-dependent transcription > transcription elongation > SPT6-IWS1 transcription elongation complex > component SPT6
Lotus japonicus, MapMan bin assignment (PLAZA 5.0)

Identifier: 15.3.5.4.1
Parent bin: RNA biosynthesis > RNA polymerase II-dependent transcription > transcription elongation > SPT6-IWS1 transcription elongation complex

Genes assigned to this bin (2):
- Lj1g0022797
- Lj3g0013532
